Organism: Dyella marensis. Proteins placed by automatic annotation (unreviewed entries).

Sub-pathway: lipid IV(A) from (3R)-3-hydroxytetradecanoyl-[acyl-carrier-protein] and UDP-N-acetyl-alpha-D-glucosamine
Step 1 of 6: acyl-[acyl-carrier-protein]--UDP-N-acetylglucosamine O-acyltransferase (EC 2.3.1.129). Genes: lpxA (SAMN02799615_03670, A0A1I2IV97)
  a (3R)-hydroxyacyl-[ACP] + UDP-N-acetyl-alpha-D-glucosamine = a UDP-3-O-[(3R)-3-hydroxyacyl]-N-acetyl-alpha-D-glucosamine + holo-[ACP] [RHEA:67812]
Step 2 of 6: UDP-3-O-acyl-N-acetylglucosamine deacetylase (EC 3.5.1.108). Genes: lpxC (SAMN02799615_03060, A0A1I2HKV5)
  a UDP-3-O-[(3R)-3-hydroxyacyl]-N-acetyl-alpha-D-glucosamine + H2O = a UDP-3-O-[(3R)-3-hydroxyacyl]-alpha-D-glucosamine + acetate [RHEA:67816]
Step 4 of 6: UDP-2,3-diacylglucosamine diphosphatase (EC 3.6.1.54). Genes: lpxH (SAMN02799615_01502, A0A1I2CHC3)
  UDP-2-N,3-O-bis[(3R)-3-hydroxytetradecanoyl]-alpha-D-glucosamine + H2O = 2-N,3-O-bis[(3R)-3-hydroxytetradecanoyl]-alpha-D-glucosaminyl 1-phosphate + UMP + 2 H(+) [RHEA:25213]
Step 6 of 6: tetraacyldisaccharide 4'-kinase (EC 2.7.1.130). Genes: lpxK (SAMN02799615_00465, A0A1I1Y3T6)
  a lipid A disaccharide + ATP = a lipid IVA + ADP + H(+) [RHEA:67840]

Pathway: lipid IV(A) biosynthesis (glycolipid biosynthesis) in Dyella marensis.
